Receptor: GCGR
Organism: Bos taurus

Ligands in cell-cell communication lists:
1. GCG (Pro-glucagon): listed by ConnectomeDB2025; inferred from the human pair; PMID 23863937, 4305077